MapMan bin: DNA damage response > DNA-protein crosslink (DPC) repair
Species: Oryza brachyantha
Database: MapMan bin assignment (PLAZA 5.0)
Identifier: 14.10
Parent bin: DNA damage response
Child terms with annotated genes: DNA damage response > DNA-protein crosslink (DPC) repair > tyrosyl-DNA phosphodiesterase (TDP1) (1); DNA damage response > DNA-protein crosslink (DPC) repair > protein component peptidase (WSS1a) (1)

DNA damage response > DNA-protein crosslink (DPC) repair > tyrosyl-DNA phosphodiesterase (TDP1) (1):
LOC102709945

DNA damage response > DNA-protein crosslink (DPC) repair > protein component peptidase (WSS1a) (1):
LOC102703312
